A KEGG organism pathway
Organism: Puccinia graminis (Eukaryotes > Fungi > Basidiomycetes > Pucciniomycetes)
Derived from the reference map by orthology, which does not show that the pathway is active here.

Reaction sequence 1:
Step 1: GDP-mannose => GDP-4-dehydro-6-deoxy-D-mannose. GDP-mannose <=> GDP-4-dehydro-6-deoxy-D-mannose + H2O (R00888, EC 4.2.1.47). Catalysed by GDPmannose 4,6-dehydratase: PGTG_03607.
Step 2: GDP-4-dehydro-6-deoxy-D-mannose => GDP-L-fucose. GDP-L-fucose + NADP+ <=> GDP-4-dehydro-6-deoxy-D-mannose + NADPH + H+ (R05692, EC 1.1.1.271). Catalysed by GDP-L-fucose synthase: PGTG_18451.

Further reactions:
  UDP-glucose => UDP-glucuronate. UDP-glucose + H2O + 2 NAD+ <=> UDP-glucuronate + 2 NADH + 2 H+ (R00286, EC 1.1.1.22). Catalysed by UDPglucose 6-dehydrogenase: PGTG_03905.
  D-Mannose 1-phosphate <=> GDP-mannose. GTP + D-Mannose 1-phosphate <=> Diphosphate + GDP-mannose (R00885, EC 2.7.7.13). Catalysed by mannose-1-phosphate guanylyltransferase: PGTG_11653, PGTG_17414, PGTG_17834.
  Ferricytochrome b5 => Ferrocytochrome b5. NADH + 2 Ferricytochrome b5 <=> NAD+ + 2 Ferrocytochrome b5 + H+ (R00100, EC 1.6.2.2). Catalysed by cytochrome-b5 reductase: PGTG_00846, PGTG_03910, PGTG_09061.
  D-Glucose 1-phosphate <=> UDP-glucose. UTP + D-Glucose 1-phosphate <=> Diphosphate + UDP-glucose (R00289, EC 2.7.7.9). Catalysed by UTP--glucose-1-phosphate uridylyltransferase: PGTG_17649.
  N-Acetyl-alpha-D-glucosamine 1-phosphate => UDP-N-acetyl-alpha-D-glucosamine. UTP + N-Acetyl-alpha-D-glucosamine 1-phosphate <=> Diphosphate + UDP-N-acetyl-alpha-D-glucosamine (R00416, EC 2.7.7.23). Catalysed by UDP-N-acetylglucosamine/UDP-N-acetylgalactosamine diphosphorylase: PGTG_14905.

The pathway described above: O-Antigen nucleotide sugar biosynthesis - Puccinia graminis
KEGG pathway pgr00541
Class: Metabolism > Glycan biosynthesis and metabolism

Modules complete in this genome:
  GDP-L-Fuc biosynthesis, GDP-Man => GDP-L-Fuc (M01016)
